Organism: Solanum tuberosum

Inferred computationally, by protein orthology, from the curated rice pathway; names of forms and residue numbers follow that pathway's proteins.

Steps (the source gives no order):

1. Conversion of ornithine to glutamate g-semialdehyde
Inputs: L-Orn + 2OG
Outputs: L-Glu5S + L-Glu
Takes place in: mitochondrial matrix
Enzyme or catalyst: PGSC0003DMG400029872, L-ornithine transaminase activity (EC 2.6.1.13)
Where:
  L-Orn = L-ornithinium(1+)
  2OG = 2-oxoglutarate(2-)
  L-Glu5S = L-glutamic 5-semialdehyde zwitterion
  L-Glu = L-glutamate(1-)

2. Conversion of P5C to L-Pro
Inputs: 1PYR-5COOH + NAD(P)H + H+
Outputs: L-Pro + NAD(P)+
Takes place in: cytosol
Enzyme or catalyst: LOC102593772, pyrroline-5-carboxylate reductase activity (EC 1.5.1.2)
Where:
  1PYR-5COOH = (S)-1-pyrroline-5-carboxylate
  L-Pro = L-proline zwitterion

3. Conversion of P5C to glutamate
Inputs: 1PYR-5COOH + NAD+
Outputs: NADH + H+ + L-Glu
Takes place in: mitochondrial matrix
Enzyme or catalyst: LOC102588923, L-glutamate gamma-semialdehyde dehydrogenase (NAD+) activity (EC 1.2.1.88)

Genes (3): LOC102588923, LOC102593772, PGSC0003DMG400029872

These steps make up the pathway: Arginine degradation
Plant Reactome R-STU-1119289; GO: obsolete L-arginine catabolic process to proline via ornithine (GO:0010121)

Part of: Amino acid biosynthesis